Lipoprotein biosynthesis (signal peptide cleavage) in Nonomuraea rhodomycinica

Class: Protein modification. Proteins placed by automatic annotation (unreviewed entries).

Other members. Genes: lspA (HT134_05390, A0A7Y6IJS6), lspA (HT134_06890, A0A7Y6M9Q7)
